# Cell cycle organisation > mitosis and meiosis > sister chromatid separation > spindle assembly checkpoint machinery > checkpoint protein (MAD2)

Organism: Prasinoderma coloniale
Source: MapMan bin assignment (PLAZA 5.0)

Genes assigned to this bin (1):
- PRCOL_00002054

Identifier: 13.3.4.5.4
Parent bin: Cell cycle organisation > mitosis and meiosis > sister chromatid separation > spindle assembly checkpoint machinery
